Organism: Hymenobacter jeollabukensis. Proteins placed by automatic annotation (unreviewed entries).

Member: thymidylate synthase (EC 2.1.1.45). Genes: thyA (FDY95_14380, A0A5R8WNX2)
  dUMP + (6R)-5,10-methylene-5,6,7,8-tetrahydrofolate = 7,8-dihydrofolate + dTMP [RHEA:12104]

Pathway: dTTP biosynthesis (pyrimidine metabolism) in Hymenobacter jeollabukensis.
